EMBL GEMs Pseudohaliea rubra DSM 19751: Methionine Metabolism
Organism: Pseudohaliea rubra DSM 19751
16 reactions and 12 genes.
The model file names no subsystems; reactions are grouped by the subsystem or pathway that their identifiers have in BiGG, VMH, KEGG or MetaCyc, so a group may be only a fragment of its pathway.

1. Homoserine O trans acetylase (HSERTA), EC 2.3.1.31
   Acetyl-CoA + L-Homoserine ⇌ CoA + O Acetyl L homoserine  (cytosol)
   Genes: WP_035516824.1 and WP_035516825.1

2. O acetylhomoserine  thiol  lyase (AHSERL2), EC 2.5.1.49
   Hydrogen sulfide + O Acetyl L homoserine → Acetate + H+ + L-Homocysteine  (cytosol)
   Genes: WP_035513875.1

3. Adenosylhomocysteinase (AHCi), EC 3.3.1.1
   S-Adenosyl-L-homocysteine + H2O ⇌ Adenosine + L-Homocysteine  (cytosol)
   Genes: WP_035515614.1

4. Methionine synthase (METS), EC 2.1.1.13
   5-Methyltetrahydrofolate + L-Homocysteine → H+ + L-Methionine + 5,6,7,8-Tetrahydrofolate  (cytosol)
   Genes: WP_084592370.1

5. Methionine adenosyltransferase (METAT), EC 2.5.1.6
   ATP + H2O + L-Methionine → S-Adenosyl-L-methionine + Phosphate + Diphosphate  (cytosol)
   Genes: WP_035515612.1

6. Cytosine 5 methyltransferase (CYTOM), EC 2.1.1.37
   S-Adenosyl-L-methionine + Cytosine ⇌ S-Adenosyl-L-homocysteine + H+ + 5-Methylcytosine  (cytosol)

7. Methionine g lyase (METGL), EC 4.4.1.11
   H2O + L-Methionine → 2-Oxobutanoate + Ammonium + Methanethiol  (cytosol)
   Genes: WP_035517490.1

8. Methionine oxidation (spontaneous) (METOX1s)
   Hydrogen peroxide + L-Methionine → H2O + L-Methionine Sulfoxide  (cytosol)
   Genes: none (spontaneous)

9. L-methionine-S-oxide reductase (METSOXR1), EC 1.8.4.14
   L-Methionine Sulfoxide + Reduced thioredoxin → H2O + L-Methionine + Oxidized thioredoxin  (cytosol)
   Genes: (WP_035515518.1 and WP_035516061.1) or (WP_035516061.1 and WP_035516725.1)

10. Methionine oxidation 2 (spontaneous) (METOX2s)
   Hydrogen peroxide + L-Methionine → H2O + L-methionine-R-sulfoxide  (cytosol)
   Genes: none (spontaneous)

11. L-methionine-R-sulfoxide reductase (METSOXR2), EC 1.8.4.14
   L-methionine-R-sulfoxide + Reduced thioredoxin → H2O + L-Methionine + Oxidized thioredoxin  (cytosol)
   Genes: WP_035517481.1 or (WP_035515518.1 and WP_035517481.1) or (WP_035516725.1 and WP_035517481.1)

12. METS (METS_1), EC 2.1.1.13
   5-Methyltetrahydrofolate + L-Homocysteine → L-Methionine + 5,6,7,8-Tetrahydrofolate  (cytosol)
   Genes: WP_084592370.1

13. Homoserine O-succinyltransferase (HSST), EC 2.3.1.46
   L-Homoserine + Succinyl-CoA → CoA + O-Succinyl-L-homoserine  (cytosol)

14. O-succinylhomoserine lyase (L-cysteine) (SHSL1), EC 2.5.1.48
   L-Cysteine + O-Succinyl-L-homoserine → L-Cystathionine + H+ + Succinate  (cytosol)
   Genes: WP_035517490.1

15. Cystathionine b-lyase (CYSTL), EC 4.4.1.8
   L-Cystathionine + H2O → L-Homocysteine + Ammonium + Pyruvate  (cytosol)
   Genes: WP_035516291.1

16. O succinylhomoserine lyase  elimination   reversible (SHSL4r), EC 4.2.99.9
   H2O + O-Succinyl-L-homoserine → 2-Oxobutanoate + H+ + Ammonium + Succinate  (cytosol)
   Genes: WP_035517490.1

Genes: WP_035515614.1, WP_035513875.1, WP_035516291.1, WP_035516824.1, WP_035516825.1, WP_035515612.1, WP_035517490.1, WP_084592370.1, WP_035515518.1, WP_035516061.1, WP_035516725.1, WP_035517481.1